Path2Models BMID000000141157: Tropane, piperidine and pyridine alkaloid biosynthesis
Organism: Rickettsia africae (strain ESF-5)
2 reactions and 2 genes.
The model assigns no subsystems; reactions are grouped by the KEGG pathway of their KEGG reaction, so a group may be only a fragment of its pathway. Arrows are two-way because the pipeline did not curate directions.

- 2-oxoglutarate + L-phenylalanine ⇌ keto-phenylpyruvate + L-glutamate in the intracellular. L-Phenylalanine:2-oxoglutarate aminotransferase (EC 2.6.1.1, 2.6.1.24, 2.6.1.42, 2.6.1.5, 2.6.1.57, 2.6.1.58, 2.6.1.60, 2.6.1.7, 2.6.1.9), encoded by RAF_ORF0112 or MetaCyc_GJCT_107_MONOMER.
- pyruvate + L-phenylalanine ⇌ keto-phenylpyruvate + L-alanine zwitterion in the intracellular. L-phenylalanine:pyruvate aminotransferase (EC 2.6.1.58), encoded by RAF_ORF0112.

Genes: RAF_ORF0112, MetaCyc_GJCT_107_MONOMER